One subsystem of EMBL GEMs Caballeronia telluris, a genome-scale metabolic model of Caballeronia telluris: 114 reactions and 131 genes.
The model file names no subsystems; reactions are grouped by the subsystem or pathway that their identifiers have in BiGG, VMH, KEGG or MetaCyc, so a group may be only a fragment of its pathway.

1. 2-dehydro-D-gluconate reductase (NADH)
   H+ + Nicotinamide adenine dinucleotide - reduced + 2-Dehydro-D-gluconate -> D-Gluconate + Nicotinamide adenine dinucleotide  (cytosol)
   Genes: WP_087630381.1

2. 5-dehydro-D-gluconate reductase, EC 1.1.1.69
   5-Dehydro-D-gluconate + H+ + Nicotinamide adenine dinucleotide phosphate - reduced <-> D-Gluconate + Nicotinamide adenine dinucleotide phosphate  (cytosol)
   Genes: WP_087631022.1

3. Gluconokinase, EC 2.7.1.12
   ATP + D-Gluconate -> 6-Phospho-D-gluconate + ADP + H+  (cytosol)
   Genes: WP_087631630.1

4. 2-dehydro-D-gluconate reductase (NADPH), EC 1.1.1.215
   H+ + Nicotinamide adenine dinucleotide phosphate - reduced + 2-Dehydro-D-gluconate -> D-Gluconate + Nicotinamide adenine dinucleotide phosphate  (cytosol)
   Genes: WP_087630381.1

5. 2hh24dd hydratase
   H2O + 2-Hydroxyhepta-2-4-dienedioate -> 2,4-Dihydroxyhept-2-enedioate  (cytosol)

6. 2,4-dihydroxyhept-2-ene-1,7-dioic acid aldolase, EC 4.1.2.52
   2,4-Dihydroxyhept-2-enedioate -> Pyruvate + Succinic semialdehyde  (cytosol)
   Genes: WP_087631916.1

7. 2-dehydro-3-deoxy-6-phosphogalactonate aldolase, EC 4.1.2.55
   2-Dehydro-3-deoxy-D-galactonate 6-phosphate <-> Glyceraldehyde 3-phosphate + Pyruvate  (cytosol)
   Genes: WP_087632284.1

8. Methylisocitrate lyase, EC 4.1.3.30
   Methylisocitrate <-> Pyruvate + Succinate  (cytosol)
   Genes: WP_087633086.1 or WP_087633900.1

9. Propanoyl-CoA: succinate CoA-transferase, EC 2.8.3.1
   Propanoyl-CoA + Succinate -> Propionate (n-C3:0) + Succinyl-CoA  (cytosol)
   Genes: WP_087633568.1

10. Acetate-CoA ligase (ADP-forming), EC 6.2.1.13
   ATP + Coenzyme A + Propionate (n-C3:0) -> ADP + Phosphate + Propanoyl-CoA  (cytosol)
   Genes: WP_087630567.1 or WP_087633704.1

11. 2-methylcitrate synthase, EC 2.3.3.5
   H2O + Oxaloacetate + Propanoyl-CoA -> 2-Methylcitrate + Coenzyme A + H+  (cytosol)
   Genes: WP_087632123.1

12. 2-methylcitrate dehydratase, EC 4.2.1.79
   2-Methylcitrate -> Cis-2-Methylaconitate + H2O  (cytosol)
   Genes: WP_087633903.1

13. 2-methylisocitrate dehydratase, EC 4.2.1.99
   Cis-2-Methylaconitate + H2O <-> Methylisocitrate  (cytosol)
   Genes: WP_087629784.1 or WP_087632069.1 or WP_087633904.1

14. Phosphate acetyltransferase, EC 2.3.1.8
   Phosphate + Propanoyl-CoA -> Coenzyme A + Propanoyl phosphate  (cytosol)
   Genes: WP_087633991.1

15. Propionate kinase, EC 2.7.2.15
   ADP + Propanoyl phosphate <-> ATP + Propionate (n-C3:0)  (cytosol)
   Genes: WP_087629853.1 or WP_087630634.1

16. Methylmalonyl-CoA mutase, EC 5.4.99.2
   Succinyl-CoA -> (R)-Methylmalonyl-CoA  (cytosol)
   Genes: WP_087631668.1

17. Methylmalonyl-CoA epimerase, EC 5.1.99.1
   (R)-Methylmalonyl-CoA <-> (S)-Methylmalonyl-CoA  (cytosol)
   Genes: WP_087630464.1

18. Methylmalonyl-CoA decarboxylase, EC 4.1.1.9
   H+ + (S)-Methylmalonyl-CoA -> CO2 + Propanoyl-CoA  (cytosol)

19. Arabinose-5-phosphate isomerase, EC 5.3.1.13
   D-Ribulose 5-phosphate <-> D-Arabinose 5-phosphate  (cytosol)
   Genes: WP_087629317.1

20. N-acetylmuramate 6-phosphate hydrolase, EC 4.2.1.126
   N-acetylmuramate 6-phosphate + H2O -> N-Acetyl-D-glucosamine 6-phosphate + D-Lactate  (cytosol)

21. N-acetylglucosamine-6-phosphate deacetylase, EC 3.5.1.25
   N-Acetyl-D-glucosamine 6-phosphate + H2O -> Acetate + D-Glucosamine 6-phosphate  (cytosol)
   Genes: WP_087629288.1

22. Adenosine hydrolase, EC 3.2.2.8
   Adenosine + H2O -> Adenine + D-Ribose  (cytosol)
   Genes: WP_087628611.1

23. Ribokinase, EC 2.7.1.15
   ATP + D-Ribose -> ADP + H+ + Alpha-D-Ribose 5-phosphate  (cytosol)
   Genes: WP_087631157.1 or WP_087631392.1

24. Alcohol dehydrogenase (methanol), EC 1.1.1.244
   Methanol + Nicotinamide adenine dinucleotide <-> Formaldehyde + H+ + Nicotinamide adenine dinucleotide - reduced  (cytosol)
   Genes: WP_087633102.1

25. Alcohol dehydrogenase (glycerol), EC 1.1.1.72
   D-Glyceraldehyde + H+ + Nicotinamide adenine dinucleotide - reduced <-> Glycerol + Nicotinamide adenine dinucleotide  (cytosol)
   Genes: WP_087628320.1 or WP_087631543.1

26. Glycerol dehydrogenase, EC 1.1.1.6
   Glycerol + Nicotinamide adenine dinucleotide -> Dihydroxyacetone + H+ + Nicotinamide adenine dinucleotide - reduced  (cytosol)

27. Glycerol kinase, EC 2.7.1.30
   ATP + Glycerol -> ADP + Glycerol 3-phosphate + H+  (cytosol)
   Genes: WP_087631649.1

28. Glycerol-3-phosphate dehydrogenase (NADP), EC 1.1.1.94
   Glycerol 3-phosphate + Nicotinamide adenine dinucleotide phosphate <-> Dihydroxyacetone phosphate + H+ + Nicotinamide adenine dinucleotide phosphate - reduced  (cytosol)
   Genes: WP_087629266.1

29. Alcohol dehydrogenase (butanol), EC 1.1.1, 1.1.1.-
   Nicotinamide adenine dinucleotide + Butanol <-> Butanal + H+ + Nicotinamide adenine dinucleotide - reduced  (cytosol)
   Genes: WP_087628320.1 or WP_087633102.1 or WP_087633894.1

30. Aldehyde dehydrogenase (butanal, NAD)
   Butanal + H2O + Nicotinamide adenine dinucleotide -> Butyrate (n-C4:0) + 2 H+ + Nicotinamide adenine dinucleotide - reduced  (cytosol)
   Genes: WP_087632829.1

31. Aldehyde dehydrogenase (phenylacetaldehyde, NAD), EC 1.2.1.5
   H2O + Nicotinamide adenine dinucleotide + Phenylacetaldehyde <-> 2 H+ + Nicotinamide adenine dinucleotide - reduced + Phenylacetic acid  (cytosol)
   Genes: WP_087628328.1

32. Phenylacetate-CoA ligase, EC 6.2.1.30
   ATP + Coenzyme A + Phenylacetic acid -> AMP + Phenylacetyl-CoA + Diphosphate  (cytosol)
   Genes: WP_087633171.1

33. Ring 1,2-phenylacetyl-CoA epoxidase (NADPH)
   H+ + Nicotinamide adenine dinucleotide phosphate - reduced + O2 + Phenylacetyl-CoA -> H2O + Nicotinamide adenine dinucleotide phosphate + Ring 1,2-epoxyphenylacetyl-CoA  (cytosol)
   Genes: WP_062644177.1 and WP_087631656.1 and WP_087631657.1 and WP_087631658.1 and WP_087631821.1

34. Ring 1,2-epoxyphenylacetyl-CoA isomerase (oxepin-CoA forming)
   Ring 1,2-epoxyphenylacetyl-CoA <-> 2-oxepin-2(3H)-ylideneacetyl-CoA  (cytosol)
   Genes: WP_087633173.1

35. Oxepin-CoA hydrolase/ 3-oxo-5,6-dehydrosuberyl-CoA semialdehyde dehydrogenase (NADP+)
   2-oxepin-2(3H)-ylideneacetyl-CoA + 2 H2O + Nicotinamide adenine dinucleotide phosphate -> 3-oxo-5,6-dehydrosuberyl-CoA + 2 H+ + Nicotinamide adenine dinucleotide phosphate - reduced  (cytosol)

36. 3-oxo-5,6-dehydrosuberyl-CoA thiolase, EC 2.3.1.223
   3-oxo-5,6-dehydrosuberyl-CoA + Coenzyme A -> 2,3-dehydroadipyl-CoA + Acetyl-CoA  (cytosol)
   Genes: WP_087632150.1 and WP_087633173.1

37. 2,3-dehydroadipyl-CoA hydratase, EC 4.2.1.17
   2,3-dehydroadipyl-CoA + H2O <-> (3S)-3-Hydroxyadipyl-CoA  (cytosol)
   Genes: WP_087630133.1

38. 3-hydroxyadipyl-CoA dehydrogenase (NAD+), EC 1.1.1.35
   (3S)-3-Hydroxyadipyl-CoA + Nicotinamide adenine dinucleotide <-> H+ + Nicotinamide adenine dinucleotide - reduced + 3-Oxoadipyl-CoA  (cytosol)
   Genes: WP_087629778.1 or WP_087633658.1

39. Aldehyde dehydrogenase (propanal, NADP)
   H2O + Nicotinamide adenine dinucleotide phosphate + Propanal -> 2 H+ + Nicotinamide adenine dinucleotide phosphate - reduced + Propionate (n-C3:0)  (cytosol)
   Genes: WP_087630136.1

40. Altronate hydrolase, EC 4.2.1.7
   D-Altronate -> 2-Dehydro-3-deoxy-D-gluconate + H2O  (cytosol)
   Genes: WP_087628377.1 or WP_087630285.1 or WP_087630286.1

41. 2-dehydro-3-deoxygluconokinase, EC 2.7.1.45
   2-Dehydro-3-deoxy-D-gluconate + ATP -> 2-Dehydro-3-deoxy-D-gluconate 6-phosphate + ADP + H+  (cytosol)
   Genes: WP_087630419.1

42. L-fucose isomerase, EC 5.3.1.3
   D Arabinose <-> D-Ribulose  (cytosol)
   Genes: WP_087628834.1

43. L-arabinose isomerase, EC 5.3.1.4
   L-Arabinose <-> L-Ribulose  (cytosol)

44. L-ribulokinase (L-ribulose), EC 2.7.1.16
   ATP + L-Ribulose -> ADP + H+ + L-Ribulose 5-phosphate  (cytosol)
   Genes: WP_087631441.1

45. L-ribulose-phosphate 4-epimerase, EC 5.1.3.4
   L-Ribulose 5-phosphate <-> D-Xylulose 5-phosphate  (cytosol)
   Genes: WP_087628392.1 or WP_087633276.1

46. 3,5-cyclic-nucleotide phosphodiesterase
   H2O + Cyclic diguanosine monophosphate -> H+ + 5-Phosphoguanylyl(3->5)guanosine  (cytosol)
   Genes: WP_087629249.1 or WP_087629368.1 or WP_087630562.1 or WP_087631240.1 or WP_087631296.1 or WP_087631982.1 or WP_087632912.1

47. Cytidine hydrolase, EC 3.2.2.8
   Cytidine + H2O -> Cytosine + D-Ribose  (cytosol)
   Genes: WP_087628611.1

48. Glycerol-2-phosphate phosphatase, EC 3.1.3.19
   Glycerol 2-phosphate + H2O -> Glycerol + Phosphate  (cytosol)
   Genes: WP_087628831.1

49. Galactarate dehydratase, EC 4.2.1.42
   D-Galactarate -> 5-Dehydro-4-deoxy-D-glucarate + H2O  (cytosol)
   Genes: WP_087630077.1 or WP_087633906.1

50. 5-dehydro-4-deoxyglucarate aldolase, EC 4.1.2.20
   5-Dehydro-4-deoxy-D-glucarate -> 2-Hydroxy-3-oxopropanoate + Pyruvate  (cytosol)
   Genes: WP_087631916.1

51. Hydroxypyruvate isomerase, EC 5.3.1.22
   Hydroxypyruvate <-> 2-Hydroxy-3-oxopropanoate  (cytosol)
   Genes: WP_087630353.1

52. Tartronate semialdehyde reductase, EC 1.1.1.60
   2-Hydroxy-3-oxopropanoate + H+ + Nicotinamide adenine dinucleotide - reduced <-> (R)-Glycerate + Nicotinamide adenine dinucleotide  (cytosol)
   Genes: WP_087630081.1 or WP_087630354.1 or WP_087633777.1

53. L-galactonate oxidoreductase, EC 1.1.1.
   L-Galactonate + Nicotinamide adenine dinucleotide -> H+ + Nicotinamide adenine dinucleotide - reduced + D-Tagaturonate  (cytosol)
   Genes: WP_087631346.1

54. Tagaturonate reductase, EC 1.1.1.58
   D-Altronate + Nicotinamide adenine dinucleotide <-> H+ + Nicotinamide adenine dinucleotide - reduced + D-Tagaturonate  (cytosol)
   Genes: WP_087633135.1

55. Galactonate dehydratase, EC 4.2.1.6
   D-Galactonate -> 2-Dehydro-3-deoxy-D-galactonate + H2O  (cytosol)
   Genes: WP_087631597.1 or WP_087632284.1

56. 2-dehydro-3-deoxygalactonokinase, EC 2.7.1.58
   2-Dehydro-3-deoxy-D-galactonate + ATP -> 2-Dehydro-3-deoxy-D-galactonate 6-phosphate + ADP + H+  (cytosol)
   Genes: WP_087632285.1

57. Galactokinase, EC 2.7.1.6
   ATP + D-Galactose <-> ADP + Alpha-D-Galactose 1-phosphate + H+  (cytosol)
   Genes: WP_087629965.1

58. UDPglucose--hexose-1-phosphate uridylyltransferase, EC 2.7.7.12
   Alpha-D-Galactose 1-phosphate + UDPglucose <-> D-Glucose 1-phosphate + UDPgalactose  (cytosol)

59. Phosphoglucomutase, EC 5.4.2.5
   D-Glucose 1-phosphate <-> D-Glucose 6-phosphate  (cytosol)
   Genes: WP_087630069.1 or WP_087633526.1

60. Alpha,alpha-trehalose-phosphate synthase (UDP-forming), EC 2.4.1.15
   D-Glucose 6-phosphate + UDPglucose -> H+ + Alpha,alpha'-Trehalose 6-phosphate + UDP  (cytosol)
   Genes: WP_087630997.1

61. Trehalose-6-phosphate hydrolase, EC 3.2.1.93
   H2O + Alpha,alpha'-Trehalose 6-phosphate -> D-Glucose 6-phosphate + D-Glucose  (cytosol)
   Genes: WP_087632794.1

62. Xylose isomerase, EC 5.3.1.5
   D-Glucose <-> D-Fructose  (cytosol)
   Genes: WP_087628508.1

63. Hexokinase (D-fructose:ATP), EC 2.7.1.4
   ATP + D-Fructose -> ADP + D-Fructose 6-phosphate + H+  (cytosol)
   Genes: WP_087629158.1 or WP_087630419.1

64. Mannose-6-phosphate isomerase, EC 5.3.1.8
   D-Mannose 6-phosphate <-> D-Fructose 6-phosphate  (cytosol)
   Genes: WP_087630998.1

65. Trehalose-phosphatase, EC 3.1.3.12
   H2O + Alpha,alpha'-Trehalose 6-phosphate -> Phosphate + Trehalose  (cytosol)
   Genes: WP_087630634.1 or WP_087630997.1

66. Maltose trehalose isomerase, EC 5.4.99.16
   Trehalose <-> Maltose  (cytosol)
   Genes: WP_087632793.1 or WP_087632885.1

67. Amylomaltase (maltotriose), EC 2.4.1.25
   Maltose + Maltotriose -> D-Glucose + Maltotetraose  (cytosol)
   Genes: WP_087632789.1

68. Amylomaltase (maltotetraose), EC 2.4.1.25
   Maltose + Maltotetraose -> D-Glucose + Maltopentaose  (cytosol)
   Genes: WP_087632789.1

69. Amylomaltase (maltopentaose), EC 2.4.1.25
   Maltose + Maltopentaose -> D-Glucose + Maltohexaose  (cytosol)
   Genes: WP_087632789.1

70. Amylomaltase (maltohexaose), EC 2.4.1.25
   Maltose + Maltohexaose -> D-Glucose + Maltoheptaose  (cytosol)
   Genes: WP_087632789.1

71. Maltooligosyltrehalose synthase (maltoheptaose)
   Maltoheptaose -> Maltopentaosyltrehalose  (cytosol)
   Genes: WP_087632788.1

72. Maltooligosyltrehalose trehalohydrolase (maltopentaosyltrehalose)
   H2O + Maltopentaosyltrehalose -> Maltopentaose + Trehalose  (cytosol)
   Genes: WP_087632790.1

73. Maltooligosyltrehalose synthase (maltopentaose)
   Maltopentaose -> Maltotriosyltrehalose  (cytosol)
   Genes: WP_087632788.1

74. Maltooligosyltrehalose trehalohydrolase (maltotriosyltrehalose)
   H2O + Maltotriosyltrehalose -> Maltotriose + Trehalose  (cytosol)
   Genes: WP_087632790.1

75. Maltooligosyltrehalose synthase (maltohexaose)
   Maltohexaose -> Maltotetraosyltrehalose  (cytosol)
   Genes: WP_087632788.1

76. Maltooligosyltrehalose trehalohydrolase (maltotetraosyltrehalose)
   H2O + Maltotetraosyltrehalose -> Maltotetraose + Trehalose  (cytosol)
   Genes: WP_087632790.1

77. Maltooligosyltrehalose synthase (maltotetraose)
   Maltotetraose -> Maltosyltrehalose  (cytosol)
   Genes: WP_087632788.1

78. Maltooligosyltrehalose trehalohydrolase (maltosyltrehalose)
   H2O + Maltosyltrehalose -> Maltose + Trehalose  (cytosol)
   Genes: WP_087632790.1

79. UDPglucose 4-epimerase, EC 5.1.3.2
   UDPglucose <-> UDPgalactose  (cytosol)
   Genes: WP_087630073.1 or WP_087631818.1 or WP_087632600.1 or WP_087633311.1 or WP_087633799.1

80. Aldose-1-epimerase, EC 5.1.3.3
   Beta D-Galactose -> D-Galactose  (periplasm)
   Genes: WP_087628506.1 or WP_087632637.1

81. Glucarate dehydratase, EC 4.2.1.40
   D-Glucarate -> 5-Dehydro-4-deoxy-D-glucarate + H2O  (cytosol)
   Genes: WP_087628327.1 or WP_087633713.1

82. Glucuronate isomerase (D-glucuronate), EC 5.3.1.12
   D-Glucuronate <-> D-Fructuronate  (cytosol)

83. Mannonate oxidoreductase, EC 1.1.1.57
   D-Mannonate + Nicotinamide adenine dinucleotide <-> D-Fructuronate + H+ + Nicotinamide adenine dinucleotide - reduced  (cytosol)
   Genes: WP_087629770.1 or WP_087631186.1

84. Hexokinase (D-mannose:ATP), EC 2.7.1.7
   ATP + D-Mannose -> ADP + H+ + D-Mannose 6-phosphate  (cytosol)

85. Phosphomannomutase, EC 5.4.2.8
   D-Mannose 1-phosphate <-> D-Mannose 6-phosphate  (cytosol)
   Genes: WP_087632604.1

86. Hydroxypyruvate reductase (NADH), EC 1.1.1.81
   H+ + Hydroxypyruvate + Nicotinamide adenine dinucleotide - reduced -> (R)-Glycerate + Nicotinamide adenine dinucleotide  (cytosol)
   Genes: WP_087629404.1 or WP_087629510.1 or WP_087630381.1 or WP_087631932.1 or WP_087632897.1 or WP_087633241.1 or WP_087633720.1

87. Hydroxypyruvate reductase (NADPH), EC 1.1.1.81
   H+ + Hydroxypyruvate + Nicotinamide adenine dinucleotide phosphate - reduced -> (R)-Glycerate + Nicotinamide adenine dinucleotide phosphate  (cytosol)
   Genes: WP_087629404.1 or WP_087629510.1 or WP_087630381.1

88. L-idonate 5-dehydrogenase, EC 1.1.1.366
   5-Dehydro-D-gluconate + H+ + Nicotinamide adenine dinucleotide - reduced <-> L-Idonate + Nicotinamide adenine dinucleotide  (cytosol)
   Genes: WP_087631188.1

89. L-indonate 5-dehydrogenase (NADP), EC 1.1.1.264
   5-Dehydro-D-gluconate + H+ + Nicotinamide adenine dinucleotide phosphate - reduced -> L-Idonate + Nicotinamide adenine dinucleotide phosphate  (cytosol)
   Genes: WP_087631188.1

90. Ketoinositol reductase
   Myo-Inositol + Nicotinamide adenine dinucleotide phosphate <-> H+ + Nicotinamide adenine dinucleotide phosphate - reduced + 2-Inosose  (cytosol)
   Genes: WP_087630573.1 or WP_087633464.1

91. Lactaldehyde dehydrogenase, EC 1.2.1.22
   H2O + L-Lactaldehyde + Nicotinamide adenine dinucleotide -> 2 H+ + L-Lactate + Nicotinamide adenine dinucleotide - reduced  (cytosol)
   Genes: WP_087630136.1 or WP_087631543.1 or WP_087632624.1 or WP_087632829.1 or WP_087633894.1

92. Lacaldehyde reductase (S-propane-1,2-diol forming), EC 1.1.1.77
   H+ + L-Lactaldehyde + Nicotinamide adenine dinucleotide - reduced <-> (S)-Propane-1,2-diol + Nicotinamide adenine dinucleotide  (cytosol)
   Genes: WP_087633102.1

93. Malate decarboxylating oxidoreductase (decarboxylating), EC 1.1.1.83
   D-Malate + Nicotinamide adenine dinucleotide -> CO2 + Nicotinamide adenine dinucleotide - reduced + Pyruvate  (cytosol)
   Genes: WP_087629514.1 or WP_087633750.1

94. D-mannonate hydrolyase, EC 4.2.1.8
   D-Mannonate -> 2-Dehydro-3-deoxy-D-gluconate + H2O  (cytosol)
   Genes: WP_087629771.1

95. Phosphoglycolate phosphatase, EC 3.1.3.18
   2-Phosphoglycolate + H2O -> Glycolate + Phosphate  (cytosol)
   Genes: WP_087631642.1 or WP_087633167.1

96. Glycolate oxidase
   Glycolate + Ubiquinone-8 -> Glyoxylate + Ubiquinol-8  (cytosol)
   Genes: (WP_087629479.1 and WP_087629480.1) or (WP_087629479.1 and WP_087629480.1 and WP_087629481.1)

97. Glycolate oxidase
   Glycolate + Menaquinone 8 -> Glyoxylate + Menaquinol 8  (cytosol)
   Genes: (WP_087629479.1 and WP_087629480.1) or (WP_087629479.1 and WP_087629480.1 and WP_087629481.1)

98. Glycolate oxidase
   2-Demethylmenaquinone 8 + Glycolate -> 2-Demethylmenaquinol 8 + Glyoxylate  (cytosol)
   Genes: (WP_087629479.1 and WP_087629480.1) or (WP_087629479.1 and WP_087629480.1 and WP_087629481.1)

99. Phosphopentomutase 2 (deoxyribose), EC 5.4.2.7
   2-Deoxy-D-ribose 1-phosphate <-> 2-Deoxy-D-ribose 5-phosphate  (cytosol)

100. Deoxyribose-phosphate aldolase, EC 4.1.2.4
   2-Deoxy-D-ribose 5-phosphate -> Acetaldehyde + Glyceraldehyde 3-phosphate  (cytosol)
   Genes: WP_087631395.1

101. Aldehyde dehydrogenase (acetaldehyde, NAD), EC 1.2.1.5
   Acetaldehyde + H2O + Nicotinamide adenine dinucleotide -> Acetate + 2 H+ + Nicotinamide adenine dinucleotide - reduced  (cytosol)
   Genes: WP_087629509.1 or WP_087630136.1 or WP_087631047.1 or WP_087631957.1 or WP_087632624.1 or WP_087632829.1 or WP_087633174.1 or WP_087633409.1

102. Aldehyde dehydrogenase (acetaldehyde, NADP), EC 1.2.1.5
   Acetaldehyde + H2O + Nicotinamide adenine dinucleotide phosphate -> Acetate + 2 H+ + Nicotinamide adenine dinucleotide phosphate - reduced  (cytosol)
   Genes: WP_087630136.1

103. Taurine dioxygenase, EC 1.14.11.17
   2-Oxoglutarate + O2 + Taurine -> Aminoacetaldehyde + CO2 + H+ + Sulfite + Succinate  (cytosol)
   Genes: WP_087632914.1 or WP_087633330.1

104. Alpha,alpha-trehalase (periplasm), EC 3.2.1.28
   H2O + Trehalose -> 2 D-Glucose  (periplasm)
   Genes: WP_087628449.1

105. Uridine hydrolase, EC 3.2.2.3
   H2O + Uridine -> D-Ribose + Uracil  (cytosol)
   Genes: WP_087628611.1

106. 3-methyl-2-oxopentanoate dehydrogenase (ferredoxin)
   (S)-3-Methyl-2-oxopentanoate + Coenzyme A + Ferredoxin (oxidized form 4:2) <-> CO2 + H+ + 2-Methylbutanoyl-CoA + Ferredoxin (reduced form 4:2)  (cytosol)

107. Xylose isomerase, EC 5.3.1.5
   D-Xylose <-> D-Xylulose  (cytosol)
   Genes: WP_087628508.1

108. Xylulokinase, EC 2.7.1.17
   ATP + D-Xylulose -> ADP + H+ + D-Xylulose 5-phosphate  (cytosol)
   Genes: WP_087631545.1 or WP_087631640.1 or WP_087632761.1

109. Formyl-CoA Transferase, EC 2.8.3.16
   Formyl-CoA + Oxalate <-> Formate + Oxalyl-CoA  (cytosol)
   Genes: WP_087629996.1

110. Oxalyl-CoA decarboxylase, EC 4.1.1.8
   H+ + Oxalyl-CoA -> CO2 + Formyl-CoA  (cytosol)
   Genes: WP_087629995.1

111. Gamma-glutamyl-gamma aminobutyric acid dehydrogenase, EC 1.2.1.-
   Gamma-glutamyl-gamma-butyraldehyde + H2O + Nicotinamide adenine dinucleotide phosphate <-> Gamma-glutamyl-gamma aminobutyric acid + 2 H+ + Nicotinamide adenine dinucleotide phosphate - reduced  (cytosol)
   Genes: WP_087632624.1

112. Gamma-glutamyl-gamma-aminobutyric acid hydrolase, EC 3.5.1.94
   Gamma-glutamyl-gamma aminobutyric acid + H2O -> 4-Aminobutanoate + L-Glutamate  (cytosol)
   Genes: WP_087632631.1

113. Gamma glutamyl putrescine synthase, EC 6.3.1.11
   ATP + L-Glutamate + Putrescine -> ADP + Gamma-glutamyl-putrescine + H+ + Phosphate  (cytosol)
   Genes: WP_087632014.1

114. Gamma glutamyl putrescine oxidase
   Gamma-glutamyl-putrescine + H2O + O2 -> Gamma-glutamyl-gamma-butyraldehyde + Hydrogen peroxide + Ammonium  (cytosol)
   Genes: WP_087632456.1

Subsystem: Alternate Carbon Metabolism